Lipopolysaccharide biosynthesis - Picosynechococcus sp. PCC 7002
KEGG pathway syp00540
Organism: Picosynechococcus sp. PCC 7002 (Prokaryotes > Bacteria > Cyanobacteriota > Picosynechococcus)
The steps and any description are KEGG's general ones. This genome's genes are matched to them by orthology.
Class: Metabolism > Glycan biosynthesis and metabolism

Reactions
- UDP-N-acetyl-alpha-D-glucosamine => UDP-3-O-(3-hydroxytetradecanoyl)-N-acetylglucosamine. (3R)-3-Hydroxytetradecanoyl-[acyl-carrier protein] + UDP-N-acetyl-alpha-D-glucosamine <=> Acyl-carrier protein + UDP-3-O-(3-hydroxytetradecanoyl)-N-acetylglucosamine (R04567, EC 2.3.1.129). Catalysed by UDP-N-acetylglucosamine acyltransferase: lpxA (SYNPCC7002_A0069).
- UDP-3-O-(3-hydroxytetradecanoyl)-N-acetylglucosamine => UDP-3-O-(3-hydroxytetradecanoyl)-D-glucosamine. UDP-3-O-(3-hydroxytetradecanoyl)-N-acetylglucosamine + H2O <=> UDP-3-O-(3-hydroxytetradecanoyl)-D-glucosamine + Acetate (R04587, EC 3.5.1.108). Catalysed by UDP-3-O-[3-hydroxymyristoyl] N-acetylglucosamine deacetylase: lpxC (SYNPCC7002_A0319).
- UDP-3-O-(3-hydroxytetradecanoyl)-D-glucosamine => UDP-2,3-bis(3-hydroxytetradecanoyl)glucosamine. UDP-3-O-(3-hydroxytetradecanoyl)-D-glucosamine + (3R)-3-Hydroxytetradecanoyl-[acyl-carrier protein] <=> UDP-2,3-bis(3-hydroxytetradecanoyl)glucosamine + Acyl-carrier protein (R04550, EC 2.3.1.191). Catalysed by UDP-3-O-[3-hydroxymyristoyl] glucosamine N-acyltransferase: lpxD (SYNPCC7002_A0941).
- UDP-2,3-bis(3-hydroxytetradecanoyl)glucosamine + Lipid X => Lipid A disaccharide. UDP-2,3-bis(3-hydroxytetradecanoyl)glucosamine + Lipid X <=> UDP + Lipid A disaccharide (R04606, EC 2.4.1.182). Catalysed by lipid-A-disaccharide synthase: lpxB (SYNPCC7002_A0068).
- D-glycero-beta-D-manno-Heptose 1,7-bisphosphate => D-glycero-beta-D-manno-Heptose 1-phosphate. D-glycero-beta-D-manno-Heptose 1,7-bisphosphate + H2O <=> D-glycero-beta-D-manno-Heptose 1-phosphate + Orthophosphate (R05647, EC 3.1.3.82). Catalysed by D-glycero-D-manno-heptose 1,7-bisphosphate phosphatase: SYNPCC7002_A1903.
- D-glycero-beta-D-manno-Heptose 1-phosphate => ADP-D-glycero-beta-D-manno-heptose. ATP + D-glycero-beta-D-manno-Heptose 1-phosphate <=> Diphosphate + ADP-D-glycero-beta-D-manno-heptose (R05644, EC 2.7.7.70). Catalysed by D-glycero-beta-D-manno-heptose 1-phosphate adenylyltransferase: SYNPCC7002_A2034.
- D-glycero-alpha-D-manno-Heptose 1,7-bisphosphate => D-glycero-alpha-D-manno-Heptose 1-phosphate. D-glycero-alpha-D-manno-Heptose 1,7-bisphosphate + H2O <=> D-glycero-alpha-D-manno-Heptose 1-phosphate + Orthophosphate (R09771, EC 3.1.3.83). Catalysed by D-glycero-D-manno-heptose 1,7-bisphosphate phosphatase: SYNPCC7002_A1903.
